Gut microbiome atlas model msp_1077: Fructose and mannose metabolism
Organism: unclassified Lachnospiraceae (metagenomic species pangenome msp_1077)
8 reactions.
The model file names no subsystems; reactions are grouped by the subsystem or pathway that their identifiers have in BiGG, VMH, KEGG or MetaCyc, so a group may be only a fragment of its pathway.

reaction | equation | compartment | EC | gene rule | PMID
rxn01492: ATP:D-fructose-1-phosphate 6-phosphotransferase | ATP + D-fructose-1-phosphate → ADP + D-fructose-1,6-bisphosphate | cytosol | 2.7.1.56 | - | -
rxn01620: L-Fuculose-1-phosphate lactaldehyde-lyase | L-Fuculose1-phosphate ⇌ Glycerone-phosphate + L-Lactaldehyde | cytosol | 4.1.2.17 | - | -
rxn01870: D-Fructose 1-phosphate D-glyceraldehyde-3-phosphate-lyase | D-fructose-1-phosphate → Glycerone-phosphate + D-Glyceraldehyde | cytosol | 4.1.2.13 | - | -
rxn06201: Protein-N(pai)-phosphohistidine:sugar N(pai)-phosphotransferase | H+ + D-Mannose + Protein N-pros-phosphohistidine → D-mannose-6-phosphate + Protein histidine | cytosol | 2.7.1.69 | - | -
rxn01329: D-Mannose 6-phosphate 1,6-phosphomutase | D-mannose-6-phosphate ⇌ D-Mannose1-phosphate | cytosol | 5.4.2.8 | - | -
rxn00641: GTP:alpha-D-mannose-1-phosphate guanylyltransferase | GTP + D-Mannose1-phosphate ⇌ PPi + GDP-mannose | cytosol | 2.7.7.13 | - | -
rxn00642: GDPmannose 4,6-hydro-lyase | GDP-mannose → H2O + GDP-4-dehydro-D-rhamnose | cytosol | 4.2.1.47 | - | -
rxn03962: GDP-L-fucose:NADP+ 4-oxidoreductase (3,5-epimerizing) | NADPH + H+ + GDP-4-dehydro-D-rhamnose → NADP + GDP-L-fucose | cytosol | 1.1.1.271 | - | -